ErbB signaling pathway - Myotis davidii (David's myotis)
KEGG pathway myd04012
Organism: Myotis davidii (David's myotis) (Eukaryotes > Animals > Mammals > Chiroptera)
Derived from the reference map by orthology, which does not show that the pathway is active here.
Class: Environmental Information Processing > Signal transduction

## Interactions and regulation (reference wiring, genes placed by orthology)
* Key: -> activation, -| inhibition, => induced expression, =| repressed expression, --- binding, -+- dissociation, ..> indirect effect, -/- lost interaction, ... state change.
* EGF -> EGFR
* EGFR -> PLCG1/PLCG2; STAT5A; CRK/CRKL; SHC1 group (SHC1, SHC2, SHC3, SHC4) (phosphorylation)
* EGFR -> SRC; GRB2
* PLCG1/PLCG2 is linked to CAMK2A/CAMK2D/CAMK2G via D-myo-Inositol 1,4,5-trisphosphate
* PLCG1/PLCG2 is linked to PRKCA/PRKCB/PRKCG via Diacylglycerol
* SRC -> PTK2 (phosphorylation)
* CRK/CRKL -> ABL1/ABL2
* SHC1 group -> GRB2
* GRB2 -> SOS2/SOS1
* SOS2/SOS1 -> HRAS/KRAS/NRAS
* HRAS/KRAS/NRAS -> BRAF/RAF1/ARAF
* BRAF/RAF1/ARAF -> MAP2K1/MAP2K2 (phosphorylation)
* MAP2K1/MAP2K2 -> MAPK1/MAPK3 (phosphorylation)
* MAPK1/MAPK3 -> MYC; ELK1 (phosphorylation)
* GRB2 -> GAB1
* GAB1 -> PIK3CA group (PIK3CA, PIK3CB, PIK3CD, PIK3R1, PIK3R3, PIK3R2)
* PIK3CA group is linked to AKT3/AKT2 via Phosphatidylinositol-3,4,5-trisphosphate
* AKT3/AKT2 -> MTOR (phosphorylation)
* AKT3/AKT2 -| BAD; GSK3B; CDKN1B; CDKN1A (phosphorylation)
* MTOR -> RPS6KB2/RPS6KB1 (phosphorylation)
* MTOR -| EIF4EBP1 (phosphorylation)
* EGFR -> PLCG1/PLCG2; CBL/CBLB; STAT5A; CRK/CRKL (phosphorylation)
* EGFR -> SRC; GRB2
* EGFR ..> NCK1/NCK2
* NCK1/NCK2 -> PAK1 group (PAK1, PAK2, PAK3, PAK4, PAK5, PAK6)
* PAK1 group ..> MAP2K4/MAP2K7
* MAP2K4/MAP2K7 -> MAPK8/MAPK9/102775351 [JNK] (phosphorylation)
* MAPK8/MAPK9/102775351 [JNK] -> JUN/JUNB; ELK1 (phosphorylation)
* TGFA -> EGFR
* AREG -> EGFR
* BTC -> EGFR; ERBB4
* ERBB4 -> SHC1 group (phosphorylation)
* ERBB4 -> GRB2; PIK3CA group
* ERBB4 -> STAT5A (phosphorylation)
* HBEGF -> EGFR; ERBB4
* EREG -> EGFR; ERBB4
* ERBB2 -> SHC1 group (phosphorylation)
* ERBB2 -> GRB2
* NRG1 -> ERBB3; ERBB4
* ERBB3 -> PIK3CA group
* NRG2 -> ERBB3; ERBB4
* the complex of ERBB3 + ERBB2 -> SHC1 group (phosphorylation)
* the complex of ERBB3 + ERBB2 -> GRB2
* NRG3 -> ERBB4
* the complex of ERBB4 + ERBB2 -> SHC1 group (phosphorylation)
* the complex of ERBB4 + ERBB2 -> GRB2; PIK3CA group

## Genes
* PIK3CA (102758951): phosphatidylinositol-4,5-bisphosphate 3-kinase catalytic subunit alpha [K00922; EC 2.7.1.153]
* PIK3CB (102764343): phosphatidylinositol-4,5-bisphosphate 3-kinase catalytic subunit beta [K00922; EC 2.7.1.153]
* PIK3CD (102766356): phosphatidylinositol-4,5-bisphosphate 3-kinase catalytic subunit delta [K00922; EC 2.7.1.153]
* PLCG1 (102756475): phospholipase C gamma 1 [K01116; EC 3.1.4.11]
* BAD (102771665): BCL2 associated agonist of cell death [K02158]
* PIK3R1 (102753036): phosphoinositide-3-kinase regulatory subunit 1 [K02649]
* PIK3R3 (102760468): phosphoinositide-3-kinase regulatory subunit 3 [K02649]
* PIK3R2 (102763670): phosphoinositide-3-kinase regulatory subunit 2 [K02649]
* PRKCA (102765661): protein kinase C alpha [K02677; EC 2.7.11.13]
* HRAS (102762537): HRas proto-oncogene, GTPase [K02833]
* GSK3B (102751662): glycogen synthase kinase 3 beta [K03083; EC 2.7.11.26]
* SOS2 (102763262): SOS Ras/Rho guanine nucleotide exchange factor 2 [K03099]
* SOS1 (102768105): SOS Ras/Rac guanine nucleotide exchange factor 1 [K03099]
* EGF (102758044): epidermal growth factor [K04357]
* EGFR (102775204): epidermal growth factor receptor [K04361; EC 2.7.10.1]
* GRB2 (102754991): growth factor receptor bound protein 2 [K04364]
* BRAF (102760422): B-Raf proto-oncogene, serine/threonine kinase [K04365; EC 2.7.11.1]
* RAF1 (102772748): Raf-1 proto-oncogene, serine/threonine kinase [K04366; EC 2.7.11.1]
* MAP2K1 (102763997): mitogen-activated protein kinase kinase 1 [K04368; EC 2.7.12.2]
* MAP2K2 (102757282): mitogen-activated protein kinase kinase 2 [K04369; EC 2.7.12.2]
* MAPK1 (102769037): mitogen-activated protein kinase 1 [K04371; EC 2.7.11.24]
* MAPK3 (102775211): mitogen-activated protein kinase 3 [K04371; EC 2.7.11.24]
* ELK1 (102755127): ELK1, ETS transcription factor [K04375]
* MYC (102758544): v-myc avian myelocytomatosis viral oncogene homolog [K04377]
* PAK1 (102755302): p21 (RAC1) activated kinase 1 [K04409; EC 2.7.11.1]
* PAK2 (102752411): p21 (RAC1) activated kinase 2 [K04410; EC 2.7.11.1]
* MAP2K4 (102769098): mitogen-activated protein kinase kinase 4 [K04430; EC 2.7.12.2]
* MAP2K7 (102760954): mitogen-activated protein kinase kinase 7 [K04431; EC 2.7.12.2]
* CRK (102758195): CRK proto-oncogene, adaptor protein [K04438]
* CRKL (102761799): CRK like proto-oncogene, adaptor protein [K04438]
* MAPK8 (102764416): mitogen-activated protein kinase 8 [K04440; EC 2.7.11.24]
* MAPK9 (102772062): mitogen-activated protein kinase 9 [K04440; EC 2.7.11.24]
* 102775351: mitogen-activated protein kinase 10 [K04440; EC 2.7.11.24]
* JUN (102752693): Jun proto-oncogene, AP-1 transcription factor subunit [K04448]
* JUNB (107183844): JunB proto-oncogene, AP-1 transcription factor subunit [K04448]
* AKT3 (102772266): AKT serine/threonine kinase 3 [K04456; EC 2.7.11.1]
* AKT2 (102773065): AKT serine/threonine kinase 2 [K04456; EC 2.7.11.1]
* CAMK2A (102764742): calcium/calmodulin dependent protein kinase II alpha [K04515; EC 2.7.11.17]
* CAMK2D (102765684): calcium/calmodulin dependent protein kinase II delta [K04515; EC 2.7.11.17]
* CAMK2G (102773049): calcium/calmodulin dependent protein kinase II gamma [K04515; EC 2.7.11.17]
* RPS6KB2 (102763828): ribosomal protein S6 kinase B2 [K04688; EC 2.7.11.1]
* RPS6KB1 (102775361): ribosomal protein S6 kinase B1 [K04688; EC 2.7.11.1]
* CBL (102763080): Cbl proto-oncogene [K04707; EC 2.3.2.27]
* ERBB2 (102771013): erb-b2 receptor tyrosine kinase 2 [K05083; EC 2.7.10.1]
* ERBB3 (102774755): erb-b2 receptor tyrosine kinase 3 [K05084; EC 2.7.10.1]
* ERBB4 (102765674): erb-b2 receptor tyrosine kinase 4 [K05085; EC 2.7.10.1]
* NRG1 (102769217): neuregulin 1 [K05455]
* NRG2 (102769251): neuregulin 2 [K05456]
* NRG3 (102751464): neuregulin 3 [K05457]
* SRC (102769511): SRC proto-oncogene, non-receptor tyrosine kinase [K05704; EC 2.7.10.2]
* PTK2 (102754742): protein tyrosine kinase 2 [K05725; EC 2.7.10.2]
* PAK3 (102755275): p21 (RAC1) activated kinase 3 [K05733; EC 2.7.11.1]
* PAK4 (102765651): p21 (RAC1) activated kinase 4 [K05734; EC 2.7.11.1]
* PAK6 (102760811): p21 (RAC1) activated kinase 6 [K05735; EC 2.7.11.1]
* PAK5 (102752532): p21 (RAC1) activated kinase 5 [K05736; EC 2.7.11.1]
* PLCG2 (102773476): phospholipase C gamma 2 [K05859; EC 3.1.4.11]
* SHC1 (102755241): SHC adaptor protein 1 [K06279]
* ABL1 (102757649): ABL proto-oncogene 1, non-receptor tyrosine kinase [K06619; EC 2.7.10.2]
* CDKN1B (102767192): cyclin dependent kinase inhibitor 1B [K06624]
* CDKN1A (102773038): cyclin dependent kinase inhibitor 1A [K06625]
* MTOR (102766933): mechanistic target of rapamycin [K07203; EC 2.7.11.1]
* EIF4EBP1 (102758662): eukaryotic translation initiation factor 4E binding protein 1 [K07205]
* NCK1 (102755172): NCK adaptor protein 1 [K07365]
* KRAS (102762284): KRAS proto-oncogene, GTPase [K07827]
* NRAS (102761492): neuroblastoma RAS viral oncogene homolog [K07828]
* HBEGF (102751834): heparin binding EGF like growth factor [K08523]
* TGFA (102768972): transforming growth factor alpha [K08774]
* ARAF (102755690): A-Raf proto-oncogene, serine/threonine kinase [K08845; EC 2.7.11.1]
* ABL2 (102761256): ABL proto-oncogene 2, non-receptor tyrosine kinase [K08887; EC 2.7.10.2]
* GAB1 (102765653): GRB2-associated-binding protein 1 [K09593]
* AREG (102755058): amphiregulin [K09782]
* BTC (102754753): betacellulin [K09783]
* EREG (102756004): epiregulin [K09784]
* STAT5A (102762493): signal transducer and activator of transcription 5A [K11223]
* SHC2 (102752087): SHC adaptor protein 2 [K17447]
* SHC3 (102772432): SHC adaptor protein 3 [K17448]
* SHC4 (102762219): SHC adaptor protein 4 [K17449]
* PRKCB (102757004): protein kinase C beta [K19662; EC 2.7.11.13]
* PRKCG (102756030): protein kinase C gamma [K19663; EC 2.7.11.13]
* NCK2 (102772855): NCK adaptor protein 2 [K19862]
* CBLB (102759944): Cbl proto-oncogene B [K22517; EC 2.3.2.27]
